L-proline biosynthesis in Leucobacter komagatae

Class: Amino-acid biosynthesis. Proteins placed by automatic annotation (unreviewed entries).

Sub-pathway: L-glutamate 5-semialdehyde from L-glutamate
Step 1 of 2: glutamate 5-kinase (EC 2.7.2.11). Genes: proB (SD72_02950, A0A0D0H8Y1), proB (FB468_0315, A0A542Y2M4)
  L-glutamate + ATP = L-glutamyl 5-phosphate + ADP [RHEA:14877]
Step 2 of 2: glutamate-5-semialdehyde dehydrogenase (EC 1.2.1.41). Genes: proA (SD72_02945, A0A0D0IVI9), proA (FB468_0316, A0A542Y2M6)
  L-glutamate 5-semialdehyde + phosphate + NADP(+) = L-glutamyl 5-phosphate + NADPH + H(+) [RHEA:19541]

Sub-pathway: L-proline from L-glutamate 5-semialdehyde
Step 1 of 1: pyrroline-5-carboxylate reductase (EC 1.5.1.2). Genes: proC (SD72_10865, A0A0D0IKM8), proC (FB468_1903, A0A542Y719)
  L-proline + NAD(+) = (S)-1-pyrroline-5-carboxylate + NADH + 2 H(+) [RHEA:14105]
  L-proline + NADP(+) = (S)-1-pyrroline-5-carboxylate + NADPH + 2 H(+) [RHEA:14109]

Not placed at a step:
Other members. Genes: FB468_1079 (A0A542Y4S1)
